Organism: Triticum aestivum
Source: MapMan bin assignment (PLAZA 5.0)

Genes assigned to this bin (3):
- LOC123045004 (187-kDa microtubule-associated protein AIR9)
- LOC123052865 (187-kDa microtubule-associated protein AIR9)
- LOC123188753 (187-kDa microtubule-associated protein AIR9)

MapMan bin: Cell cycle organisation > cytokinesis > cell-plate formation > cell plate maturation factor (AIR9)
Identifier: 13.4.2.5
Parent bin: Cell cycle organisation > cytokinesis > cell-plate formation
